Pyruvate fermentation in [Pantoea] beijingensis

Class: Fermentation. Proteins placed by automatic annotation (unreviewed entries).

Sub-pathway: formate from pyruvate
Step 1 of 1: formate C-acetyltransferase (EC 2.3.1.54). Genes: ED28_10375 (A0A443ID27)
  formate + acetyl-CoA = pyruvate + CoA [RHEA:11844]
